# Protein homeostasis > proteolysis > cysteine-type peptidase activities > C26-class gamma-glutamyl peptidase

Organism: Aquilegia oxysepala
Source: MapMan bin assignment (PLAZA 5.0)

Genes assigned to this bin (4):
Aqoxy5G01348 Aqoxy6G00821 Aqoxy7G03271 Aqoxy7G03272

Identifier: 19.4.1.5
Parent bin: Protein homeostasis > proteolysis > cysteine-type peptidase activities
